1588748.4 (emmamglass/ProbioticsAndWomensHealth), a genome-scale metabolic model of Megasphaera hutchinsoni: subsystems with one or two reactions
The model file names no subsystems; reactions are grouped by the subsystem or pathway that their identifiers have in BiGG, VMH, KEGG or MetaCyc, so a group may be only a fragment of its pathway.
Identifiers like cso:CLS_23750 are KEGG genes, often of other species, which seem to stand in for this genome's matching genes.

Xylene degradation
1. Propanal:Nad+ Oxidoreductase (Coa-Acylating) (rxn09944_c), EC 1.2.1.-, 1.2.1.87
   NAD + Propanal + CoA ⇌ NADH + Propionyl-CoA + H+  (cytosol)
   Genes: cso:CLS_23750

Biosynthesis of ansamycins
1. 1-deoxy-1-imino-D-erythrose 4-phosphate synthase (rxn38499_c), EC 2.2.1.1
   ribose-5-phosphate + Aminofructose 6-phosphate ⇌ Iminoerythrose 4-phosphate + Sedoheptulose7-phosphate  (cytosol)
   Genes: meg:DKB62_08765 or meg:DKB62_10840 or meg:DKB62_10845

Carbon fixation in photosynthetic organisms
1. Transketolase, Putative (rxn31366_c), EC 2.2.1.1
   D-fructose-6-phosphate + Glyceraldehyde3-phosphate ⇌ D-Erythrose4-phosphate + D-Xylulose5-phosphate  (cytosol)
   Genes: meg:DKB62_08765 or meg:DKB62_10840 or meg:DKB62_10845
2. Sedoheptulose 1,7-Bisphosphate D-Glyceraldehyde-3-Phosphate-Lyase (rxn31868_c), EC 4.1.2.-, 4.1.2.13
   Glycerone-phosphate + D-Erythrose4-phosphate ⇌ Sedoheptulose 1,7-bisphosphate  (cytosol)
   Genes: med:MELS_1854

superpathway of seleno-compound metabolism
1. O3-Acetyl-L-serine acetate-lyase (adding hydrogen sulfide) (rxn35480_c), EC 2.5.1.47
   Selenide + O-Acetyl-L-serine ⇌ Selenocysteine + Acetate  (cytosol)
   Genes: pfla:Pflav_073950 or med:MELS_0643

Kdo transfer to lipid IVA III (Chlamydia)
1. Cmp-3-Deoxy-D-Manno-Oct-2-Ulosonate:(Kdo)2-Lipid Iva 3-Deoxy-D-Manno-Oct-2-Ulosonate Transferase [(2->8) Glycosidic Bond-Forming] (rxn16607_c), EC 2.4.99.14
   CMP-KDO + kdo2-lipid iva ⇌ Kdo3-lipid IVA + CMP + H+  (cytosol)
   Genes: mhw:ACT01_04955 or hhl:Halha_2401

Styrene degradation
1. rxn03798 (rxn03798_c), EC 2.8.3.1
   Acetate + Lactoyl-CoA ⇌ Acetyl-CoA + L-Lactate  (cytosol)
   Genes: med:MELS_1631 or meg:DKB62_04080
2. Acrylamidase (rxn38278_c), EC 3.5.1.4
   Acrylamide + H2O → Acrylate + NH3  (cytosol)
   Genes: lagg:B0E33_10030

Toluene degradation
1. Toluene,NADPH:oxogen oxidoreductase (2-hydroxylating) (rxn02540_c), EC 1.14.13.7
   O2 + Toluol + NADPH + H+ → o-Cresol + H2O + NADP  (cytosol)
   Genes: acib:ACBT_0275
2. o-Cresol,NADPH:oxogen oxidoreductase (2-hydroxylating) (rxn02577_c), EC 1.14.13.7
   NADPH + O2 + H+ + o-Cresol → 3-Methylcatechol + H2O + NADP  (cytosol)
   Genes: acib:ACBT_0275

acetyl-CoA fermentation to butanoate II
1. (S)-3-Hydroxybutanoyl-CoA:NADP+ oxidoreductase (rxn03861_c), EC 1.1.1.157, 1.1.1.36
   3-Hydroxybutanoyl-CoA + NADP ⇌ Acetoacetyl-CoA + NADPH + H+  (cytosol)
   Genes: meg:DKB62_11840

Benzoate degradation
1. (S)-3-Hydroxybutanoyl-CoA:NADP+ oxidoreductase (rxn34632_c), EC 1.1.1.157
   NADPH + H+ + Acetoacetyl-CoA ⇌ (S)-3-Hydroxybutyryl-CoA + NADP  (cytosol)
   Genes: meg:DKB62_11840

Butirosin and neomycin biosynthesis
1. FMN reductase (rxn13939_c), EC 1.5.1.-, 1.5.1.29, 1.5.1.38
   NADPH + FMN + H+ ⇌ NADP + FMNH2  (cytosol)
   Genes: squ:E4343_07435 or nid:NPIRD3C_1535 or macr:BHM04_00965
2. FMNH2:NAD+ oxidoreductase (rxn03974_c), EC 1.5.1.-, 1.5.1.29, 1.5.1.39
   NAD + FMNH2 ⇌ NADH + FMN + H+  (cytosol)
   Genes: nid:NPIRD3C_1535

Taurine and hypotaurine metabolism
1. Acetyl-Coa:Phosphate Acetyltransferase (rxn34298_c), EC 2.3.1.8
   Phosphate + Acetyl-CoA ⇌ Acetylphosphate + CoA  (cytosol)
   Genes: med:MELS_0670 or rtg:NCTC13098_06494
2. Acetate Kinase (Ec:2.7.2.1) (rxn34299_c), EC 2.7.2.15
   ATP + Acetate ⇌ ADP + Acetylphosphate  (cytosol)
   Genes: meg:DKB62_10655 or achr:C2U31_11105

cyanate degradation
1. Carbonic acid hydro-lyase (rxn37640_c), EC 4.2.1.1
   H2CO3 + H+ ⇌ H2O + CO2  (cytosol)
   Genes: med:MELS_0705 or mei:Msip34_0490

molybdenum cofactor biosynthesis
1. ATP:molybdopterin adenylyltransferase (rxn16574_c), EC 2.7.7.75
   Molybdopterin + ATP ⇌ 5'-O-{[({[(5aR,8R,9aR)-2-amino-4-oxo-6-sulfanyl-7-sulfido-3,5,5a,8,9a,10-hexahydro-4H-pyrano[3,2-g]pteridin-8-yl]methoxy}phosphinato)oxy]phosphinato}adenosine + PPi  (cytosol)
   Genes: meg:DKB62_10140
2. Adenylyl-Molybdopterin:Molybdate Molybdate Transferase (Amp-Forming) (rxn16583_c), EC 2.10.1.1
   Molybdate + H+ + 5'-O-{[({[(5aR,8R,9aR)-2-amino-4-oxo-6-sulfanyl-7-sulfido-3,5,5a,8,9a,10-hexahydro-4H-pyrano[3,2-g]pteridin-8-yl]methoxy}phosphinato)oxy]phosphinato}adenosine ⇌ Mo-molybdopterin + H2O + AMP  (cytosol)
   Genes: aai:AARI_04680 or iva:Isova_2221

Pentose and glucuronate interconversions
1. 2,5-dioxopentanoate:NADP+ 5-oxidoreductase (rxn00196_c), EC 1.2.1.26, 1.2.1.3
   2,5-Dioxopentanoate + H2O + NADP ⇌ NADPH + 2-Oxoglutarate + 2 H+  (cytosol)
   Genes: meg:DKB62_02315

Ascorbate and aldarate metabolism
1. D-Glucuronolactone:NAD+ oxidoreductase (rxn02122_c), EC 1.2.1.3
   Glucurone + 2 H2O + NAD ⇌ D-Glucarate + NADH + 3 H+  (cytosol)
   Genes: meg:DKB62_02315

Caprolactam degradation
1. epsilon-Caprolactone lactonohydrolase (rxn02663_c), EC 3.1.1.-, 3.1.1.17
   2-Oxepanone + H2O → 6-Hydroxyhexanoate + H+  (cytosol)
   Genes: lmoi:VV02_16325 or lmoi:VV02_08280

Streptomycin biosynthesis
1. Hexokinase (rxn34232_c), EC 2.7.1.1, 2.7.1.2
   D-Glucose + ATP ⇌ D-glucose-6-phosphate + ADP + H+  (cytosol)
   Genes: phs:C2L64_03465

Aminoacyl-tRNA biosynthesis
1. Glu-Trna(Gln):L-Glutamine Amido-Ligase(Adp-Forming) (rxn10534_c), EC 6.3.5.7
   Glu-tRNA(Gln) + H2O + ATP + L-Glutamine ⇌ Gln-tRNA(Gln) + ADP + Phosphate + L-Glutamate + H+  (cytosol)
   Genes: meg:DKB62_12275 or med:MELS_1574 or mhw:ACT01_07550
2. Asp-tRNA(Asn):L-glutamine amido-ligase (ADP-forming) (rxn11595_c), EC 6.3.5.6
   Asn-tRNA(Asn) + ADP + Phosphate + L-Glutamate + 2 H+ ⇌ Asp-tRNA(Asn) + H2O + ATP + L-Glutamine  (cytosol)
   Genes: meg:DKB62_12275 or med:MELS_1574 or mhw:ACT01_07550

enterobacterial common antigen biosynthesis
1. Udp-N-Acetyl-D-Glucosamine:Undecaprenyl-Phosphate N-Acetyl-D-Glucosamine Phosphotransferase (rxn08040_c), EC 2.7.8.33
   UDP-N-acetylglucosamine + Undecaprenylphosphate ⇌ Undecaprenyl diphospho N-acetyl-glucosamine + UMP  (cytosol)
   Genes: med:MELS_1909

unsaturated, even numbered fatty acid beta-oxidation
1. Atech2 (rxn32636_c), EC 4.2.1.119, 4.2.1.17, 4.2.1.55
   3-Hydroxybutanoyl-CoA ⇌ H2O + Crotonyl-CoA  (cytosol)
   Genes: dex:HWD60_13890

S-methyl-5'-thioadenosine degradation III
1. S-Methyl-5'-Thioadenosine Amidohydrolase (rxn16503_c), EC 3.5.4.31
   H2O + H+ + 5-Methylthioadenosine ⇌ 5'-Deoxy-5'-methylthioinosine + NH3  (cytosol)
   Genes: meg:DKB62_00470

Biosynthesis of vancomycin group antibiotics
1. rxn04482 (rxn04482_c)
   (S)-4-Hydroxymandelate + FMN ⇌ 4-Hydroxybenzoylformate + FMNH2  (cytosol)
   Genes: meg:DKB62_02690

Aminobenzoate degradation
1. Benzoyl phosphate phosphohydrolase (rxn01034_c), EC 3.6.1.7
   Benzoyl phosphate + H2O → Phosphate + H+ + Benzoate  (cytosol)
   Genes: scv:A4G25_02245
2. Acylamide aminohydrolase (rxn03869_c), EC 3.5.1.4
   Benzamide + H2O → NH3 + Benzoate  (cytosol)
   Genes: lagg:B0E33_10030

Tyrosine metabolism
1. 3-Fumarylpyruvate Fumarylhydrolase (rxn00801_c), EC 3.7.1.-, 3.7.1.20, 3.7.1.5
   3-Fumarylpyruvate + H2O → Pyruvate + H+ + Fumarate  (cytosol)
   Genes: tap:GZ22_14550

Ether lipid metabolism
1. R07385 (rxn33140_c), EC 3.1.4.4
   Plasmenylethanolamine + H2O ⇌ Aminoethanol + 2-Acyl-1-(1-alkenyl)-sn-glycero-3-phosphate + H+  (cytosol)
   Genes: tee:Tel_01060

citrate lyase activation
1. Atp:3'-Dephospho-Coa 5-Triphosphoribosyltransferase (rxn09320_c), EC 2.4.2.52, 2.7.8.25
   ATP + Dephospho-CoA ⇌ 2'-(5''-triphosphoribosyl)-3'-dephospho-CoA + Adenine  (cytosol)
   Genes: auh:AWM75_07060

D-Alanine metabolism
1. ALAR (rxn38030_c), EC 5.1.1.1
   L-Alanine ⇌ D-Alanine  (cytosol)
   Genes: meg:DKB62_11005
2. ALAALAr (rxn38070_c), EC 6.3.2.4
   2 D-Alanine + ATP → Ala-Ala + ADP + Phosphate + H+  (cytosol)
   Genes: gme:Gmet_0415 or mhw:ACT01_00340

superpathway of (Kdo)2-lipid A biosynthesis
1. D-Arabinose-5-Phosphate Aldose-Ketose-Isomerase (rxn32044_c), EC 5.3.1.13
   D-Ribulose5-phosphate ⇌ D-Arabinose5-phosphate  (cytosol)
   Genes: meg:DKB62_09045

Phenylpropanoid biosynthesis
1. S-Adenosyl-L-Methionine:Caffeoyl-Coa 3-O-Methyltransferase (rxn33703_c), EC 2.1.1.104
   5-Hydroxyferuloyl-CoA + S-Adenosyl-L-methionine ⇌ Sinapoyl-CoA + S-Adenosyl-homocysteine + H+  (cytosol)
   Genes: bce:BC4378
2. Beta-D-Glucosyl-2-Coumarinate Glucohydrolase (rxn33569_c), EC 3.2.1.21
   beta-D-Glucosyl-2-coumarinate + H2O ⇌ 2-Coumarinate + beta-D-Glucose  (cytosol)
   Genes: now:GBF35_11770

C5-Branched dibasic acid metabolism
1. Succinyl-CoA:citramalate CoA-transferase (rxn01734_c), EC 2.8.3.20, 2.8.3.7
   Itaconate + Succinyl-CoA ⇌ Itaconyl-CoA + Succinate  (cytosol)
   Genes: meg:DKB62_05150

Cyanoamino acid metabolism
1. (R)-Prunasin beta-D-glucohydrolase (rxn15343_c), EC 3.2.1.118
   H2O + (R)-Prunasin ⇌ Mandelonitrile + ALPHA-D-GLUCOSE  (cytosol)
   Genes: now:GBF35_11770
2. amygdalin beta-glucosidase (rxn15387_c), EC 3.2.1.117
   (R)-Prunasin + ALPHA-D-GLUCOSE ⇌ (R)-Amygdalin + H2O  (cytosol)
   Genes: now:GBF35_11770

Arachidonic acid metabolism
1. Glutathione: 15-HPETE oxidoreductase (rxn04841_c), EC 1.11.1.9
   15(S)-HPETE + 2 GSH → Oxidized glutathione + 15(S)-HETE + H2O  (cytosol)
   Genes: med:MELS_0262
2. Glutathione: 5-HPETE oxidoreductase (rxn04840_c), EC 1.11.1.9
   5(S)-HPETE + 2 GSH → 5-HETE + H2O + Oxidized glutathione  (cytosol)
   Genes: med:MELS_0262

glycerol degradation V
1. Phosphoenolpyruvate:glycerone phosphotransferase (rxn00745_c), EC 2.7.1.121
   Glycerone + Phosphoenolpyruvate → Pyruvate + Glycerone-phosphate  (cytosol)
   Genes: mmed:Mame_02107 or ead:OV14_a1235

pyruvate fermentation to acetate and lactate I
1. Pyruvate Dehydrogenase (rxn30418_c), EC 1.2.1.-, 1.2.1.M10, 1.2.4.1
   NAD + CoA + Pyruvate ⇌ NADH + CO2 + Acetyl-CoA  (cytosol)
   Genes: lil:LA_2115

superpathway of cytosolic glycolysis (plants), pyruvate dehydrogenase and TCA cycle
1. 2-Oxoglutarate dehydrogenase complex (rxn17745_c), EC 1.2.1.M9, 1.2.4.2, 1.8.1.4
   NAD + CoA + 2-Oxoglutarate ⇌ NADH + CO2 + Succinyl-CoA  (cytosol)
   Genes: lil:LA_2115

L-lysine biosynthesis I
1. L-Aspartate-4-Semialdehyde Hydro-Lyase (Adding Pyruvate And Cyclizing) (rxn01644_c), EC 4.2.1.52
   Pyruvate + L-Aspartate4-semialdehyde → Dihydrodipicolinate + 2 H2O + H+  (cytosol)

pyoverdine I biosynthesis
1. rxn42091_c
   L-2,4-Diaminobutyrate + 2 N5-formyl-N5-hydroxy-L-ornithine + 11 ATP + L-Glutamate + L-Lysine + L-Arginine + 2 L-Serine + L-Tyrosine + 2 L-Threonine ⇌ ferribactin + H2O + 11 PPi + 11 AMP + 22 H+  (cytosol)
2. RXN-11126 (rxn21417_c)
   2 N5-formyl-N5-hydroxy-L-ornithine + L-Glutamate + L-Lysine + L-Arginine + 2 L-Serine + L-Tyrosine + 2 L-Threonine + L-2,4-Diaminobutyrate ⇌ ferribactin + 12 H2O  (cytosol)

oxalate degradation I
1. rxn45616_c, EC 1.2.7.10
   Oxalate + 2 Oxidized-ferredoxins ⇌ 2 Reduced-ferredoxins + 2 CO2  (cytosol)

L-methionine biosynthesis IV (archaea)
1. rxn41427_c, EC 2.8.1.m
   3 H+ + H2S + L-Aspartate4-semialdehyde + 2 Reduced-ferredoxins ⇌ H2O + Homocysteine + 2 Oxidized-ferredoxins  (cytosol)

iron reduction and absorption
1. RXN-9458.ce (rxn25583_c)
   2 Fe2+ [extracellular] ⇌ 2 Fe2+ [cytosol]

L-lysine degradation IX
1. L-Lysine:Pyruvate Aminotransferase (rxn39267_c)
   Pyruvate + L-Lysine ⇌ Allysine + L-Alanine  (cytosol)

thiosulfate oxidation II (via tetrathionate)
1. Thiosulfate:Quinone Oxidoreductase (rxn35662_c), EC 1.8.5.2
   2 H2S2O3 + Ubiquinone-8 ⇌ Tetrathionate + Ubiquinol-8  (cytosol)

L-valine degradation I
1. 3-Methyl-2-Oxobutanoate:Nad+ Oxidoreductase (Coa-Mehtylpropanoylating) (rxn00899_c), EC 1.2.1.25
   NAD + CoA + 3-Methyl-2-oxobutanoate ⇌ NADH + CO2 + Isobutyryl-CoA  (cytosol)

Lysine degradation
1. L-2-Aminoadipate-6-Semialdehyde:Nadp+ 6-Oxidoreductase (rxn39377_c)
   H2O + NADP + Allysine ⇌ NADPH + 2 H+ + L-2-Aminoadipate  (cytosol)

assimilatory sulfate reduction II
1. SULFITE-REDUCTASE-FERREDOXIN-RXN (rxn27266_c), EC 1.8.7.1
   3 H2O + H2S + 6 Oxidized-ferredoxins ⇌ 6 H+ + Sulfite + 6 Reduced-ferredoxins  (cytosol)